Organism: Arabidopsis thaliana
Source: MapMan bin assignment (PLAZA 5.0)

Genes assigned to this bin (2):
- NPR1 (regulatory protein (NPR1))
- AT4G26120 (Ankyrin repeat family protein / BTB/POZ domain-containing protein)

MapMan bin: Phytohormone action > salicylic acid > perception and signal transduction > receptor protein (NPR1)
Identifier: 11.8.2.2
Parent bin: Phytohormone action > salicylic acid > perception and signal transduction
